LOC104820848 targets (part 3 of 5)
Tarenaya hassleriana, PlantRegMap

Product: AP2-like ethylene-responsive transcription factor BBM2
Method: promoter scan with the factor's binding motif, no further support

Genes with the motif in their promoter, continued:
LOC104821833, LOC104824044, LOC104817968, LOC104798543, LOC104809456, LOC104825173, LOC104817806, LOC104802570, LOC104809771, LOC104802077, LOC104806721, LOC104823194, LOC104810762, LOC104815660, LOC104820148, LOC104803151, LOC104801014, LOC104820219, LOC104826275, LOC104805454, LOC104804884, LOC104813323, LOC104815052, LOC104817457, LOC104815184,
LOC104806015, LOC104825052, LOC104802287, LOC104809471, LOC104804069, LOC104820919, LOC104803754, LOC104824808, LOC104817868, LOC104804236, LOC104819675, LOC104805546, LOC104823462, LOC104823917, LOC104801137, LOC104799909, LOC104811761, LOC104819371, LOC104823603, LOC104814486, LOC104814578, LOC104817713, LOC104814761, LOC104807023, LOC104800857,
LOC104827560, LOC104800356, LOC104816276, LOC104803695, LOC104826116, LOC104798451, LOC104818097, LOC104820193, LOC104815607, LOC104817704, LOC104812022, LOC104821605, LOC104816520, LOC104824045, LOC104802298, LOC104806227, LOC104824983, LOC104805813, LOC104821258, LOC104811661, LOC104811997, LOC104824978, LOC104822421, LOC104821581, LOC104826041,
LOC104803008, LOC104814660, LOC104817174, LOC104815724, LOC104812030, LOC104811820, LOC104812978, LOC104804106, LOC104811669, LOC104821580, LOC104810901, LOC104820805, LOC104802426, LOC104826269, LOC104805415, LOC104826098, LOC104816327, LOC104816008, LOC104817569, LOC104823724, LOC104817386, LOC104812338, LOC104799383, LOC104801718, LOC104814620,
LOC104822939, LOC104821912, LOC104820034, LOC104824219, LOC104808508, LOC104810690, LOC104814196, LOC104810538, LOC104820201, LOC104798481, LOC104816633, LOC104824565, LOC104798458, LOC104803278, LOC104813201, LOC104798570, LOC104827483, LOC104801142, LOC104825464, LOC104812884, LOC104806164, LOC104820256, LOC104813739, LOC104804965, LOC104814238,
LOC104815923, LOC104818257, LOC104799531, LOC104801648, LOC104808632, LOC104804605, LOC104814401, LOC104810042, LOC104801819, LOC104823998, LOC104816464, LOC104824239, LOC104816046, LOC104808827, LOC104824847, LOC104812716, LOC104812193, LOC104804565, LOC104800497, LOC104826459, LOC104804713, LOC104820770, LOC104819760, LOC104809223, LOC104810830,
LOC104820341, LOC104818050, LOC104816028, LOC104801927, LOC104806965, LOC104803761, LOC104809823, LOC104827609, LOC104823527, LOC104810185, LOC104805678, LOC104805414, LOC104812317, LOC104807011, LOC104824681, LOC104805793, LOC104820285, LOC104798786, LOC104803294, LOC104805767, LOC104819805, LOC104819913, LOC104811244, LOC104819954, LOC104820542,
LOC104820268, LOC104827495, LOC104827068, LOC104826362, LOC104821557, LOC104808249, LOC104827340, LOC104804701, LOC104816588, LOC104824853, LOC104804329, LOC104823670, LOC104825404, LOC104803741, LOC104827124, LOC104799464, LOC104825700, LOC104818987, LOC104805169, LOC104822174, LOC104819748, LOC104805202, LOC104825877, LOC104808086, LOC104814674,
LOC104824416, LOC104814089, LOC104822988, LOC104806194, LOC104805116, LOC104820473, LOC104820976, LOC104818440, LOC104801302, LOC104803900, LOC104798569, LOC104825583, LOC104806152, LOC104824201, LOC104806416, LOC104809102, LOC104818729, LOC104813937, LOC104822742, LOC104817938, LOC104805912, LOC104824571, LOC104798350, LOC104814742, LOC104816839,
LOC104819328, LOC104801090, LOC104817218, LOC104805875, LOC104822138, LOC104801975, LOC104826361, LOC104798926, LOC104819826, TRNAG-UCC, LOC104811338, LOC104812876, LOC104810271, LOC104798338, LOC104814719, LOC104807807, LOC104826735, LOC104813336, LOC104823734, LOC104809414, LOC104813086, LOC104799067, LOC104827284, LOC104800997, LOC104826015,
LOC104822685, LOC104820104, LOC104826404, LOC104821658, LOC104798354, LOC104826550, LOC104826000, LOC104825167, LOC104817835, LOC104825535, LOC104805561, LOC104809839, LOC104817423, LOC104799150, LOC104826095, LOC104803859, LOC104806046, LOC104825858, LOC104808962, LOC104807663, LOC104798525, LOC104811705, LOC104803878, LOC104810727, LOC104816387,
LOC104808254, LOC104810466, LOC104804156, LOC104808882, LOC104817880, LOC104821610, LOC104824788, LOC104822559, LOC104815796, LOC104803826, LOC104806200, LOC104825124, LOC104801162, LOC104806172, LOC104826538, LOC104809856, LOC104823660, LOC104826883, LOC104803248, LOC104812027, LOC104810822, LOC104815625, LOC104798957, LOC104812842, LOC104816922,
LOC104827314, LOC104812525, LOC104812203, LOC104802340, LOC104806837, LOC104820525, LOC104799169, LOC104811684, LOC104826036, LOC104824934, LOC104806371, LOC104804360, LOC104814413, LOC104804738, LOC104815848, LOC104806586, LOC104818129, LOC104808950, LOC104812906, LOC104816935, LOC104810542, LOC104814592, LOC104823030, LOC104816593, LOC104803525,
LOC104817482, LOC104806221, LOC104811877, LOC104804130, LOC104803318, LOC104827075, LOC104808243, LOC104819941, LOC104817201, LOC104824973, LOC104826056, LOC104803994, LOC104803042, LOC104801632, LOC104807658, LOC104804401, LOC104822691, LOC104801920, LOC104812909, LOC104811914, LOC104824898, LOC104804220, LOC104825851, LOC104820370, LOC104810715,
TRNAF-GAA, LOC104812426, LOC104805284, LOC104801184, LOC104803284, LOC104801091, LOC104808655, LOC104818488, LOC104822671, LOC104801323, LOC104823022, LOC104823482, LOC104812167, LOC104819113, LOC104812679, LOC104819759, LOC104805825, LOC104799696, LOC104814744, LOC104813315, LOC104815514, LOC104800376, LOC104807583, LOC104812630, LOC104806136,
LOC104811053, LOC104820949, LOC104820026, LOC104799931, LOC104805180, LOC104806151, LOC104807226, LOC104799040, LOC104827531, LOC104824268, LOC104803083, LOC104804702, LOC104813456, LOC104820563, LOC104823277, LOC104823260, LOC104810323, LOC104806441, LOC104817307, LOC104801623, LOC104825172, LOC104814648, LOC104798559, LOC104823739, LOC104821860,
LOC104821978, LOC104803277, LOC104801015, LOC104806943, LOC104809621, LOC104812479, LOC104818784, LOC104817510, LOC104803984, LOC104820856, LOC104811589, LOC104805918, LOC104821646, LOC104804195, LOC104807899, LOC104813564, LOC104822497, LOC104810616, LOC104800295, LOC104806904, LOC104816747, LOC104823568, LOC104814450, LOC104826748, LOC104812600,
LOC104818308, LOC104808575, LOC104821927, LOC104817781, LOC104799372, LOC104803243, LOC104819293, LOC104820763, LOC104805709, LOC104804301, LOC104806611, LOC104827634, LOC104827116, LOC104822411, LOC104820379, LOC104818611, LOC104810039, LOC104809211, LOC104819813, LOC104802971, LOC104821880, LOC104812674, LOC104804114, LOC104825105, LOC104815926,
LOC104826801, LOC104819855, LOC104805948, LOC104826330, LOC104814229, LOC104800197, LOC104805838, LOC104816154, LOC104800035, LOC104802535, LOC104801622, LOC104799020, LOC104805407, LOC104810118, LOC104818762, LOC104804588, LOC104816203, LOC104815245, LOC104825007, LOC104809060, LOC104799806, LOC104807762, LOC104812376, LOC104805417, LOC104826965,
LOC104821839, LOC104802506, LOC104799378, LOC104803138, LOC104799342, LOC104799407, LOC104798732, LOC104821918, LOC104818279, LOC104802623, LOC104809153, LOC104810025, LOC104821903, LOC104817967, LOC104820184, LOC104801993, TRNAP-AGG, LOC104803101, LOC104804811, LOC104806092, LOC104827053, LOC104804578, LOC104820793, LOC104821089, LOC104823149,
LOC104814263, LOC104819352, LOC104810767, LOC104823636, LOC104805571, LOC104820266, LOC104825057, LOC104802607, LOC104821952, LOC104814016, LOC104808538, LOC104819529, LOC104819458, LOC104801518, LOC104824896, LOC104815504, LOC104803098, LOC104812812, LOC104813071, LOC104804307, LOC104799914, LOC104815424, LOC104826998, LOC104820206, LOC104815983,
LOC104798975, LOC104824971, LOC104806748, LOC104807733, LOC104804287, LOC104809247, LOC104800028, LOC104807517, LOC104810111, LOC104823323, LOC104799990, LOC104822526, LOC104813332, LOC104802610, LOC104821893, LOC104817751, LOC104814376, LOC104811635, LOC104802953, LOC104809618, LOC104800188, LOC104812313, LOC104815880, LOC104804958, LOC104808236,
LOC104804628, LOC104814038, LOC104825158, LOC104808438, LOC104810915, LOC104815529, LOC104798571, LOC104824437, LOC104806665, LOC104800454, LOC104814497, LOC104827680, LOC104822198, LOC104817851, LOC104810887, LOC104801755, LOC104811480, LOC104819012, LOC104804355, LOC104801023, LOC104805810, LOC104809953, LOC104815704, LOC104818898, LOC104811552,
LOC104821367, LOC104826661, LOC104802557, LOC104798579, LOC104823682, LOC104799789, LOC104807747, LOC104825578, LOC104803850, LOC104801562, LOC104807520, LOC104802509, LOC104822061, LOC104803506, LOC104822319, LOC104803015, LOC104822678, LOC104802443, LOC104821623, LOC104821972, LOC104813473, LOC104800731, LOC104803246, LOC104807422, LOC104824329,
LOC104800715, LOC104800357, LOC104811649, LOC104799495, LOC104798789, LOC104800875, LOC104814857, LOC104815655, LOC104799275, LOC104822585, LOC104805750, LOC104824179, LOC104810006, LOC104817648, LOC104798475, LOC104814447, LOC104821855, LOC104821593, LOC104808271, LOC104825870, LOC104817340, LOC104808454, LOC104804586, LOC104802716, LOC104802696,
LOC104818532, LOC104811429, LOC104805124, LOC104811018, LOC104799586, LOC104806749, LOC104807875, LOC104817335, LOC104805084, LOC104810850, LOC104801675, LOC104813352, LOC104813478, LOC104803444, LOC104809868, LOC104815759, LOC104809611, LOC104802397, LOC104822177, LOC104812227, LOC104799468, LOC104807692, LOC104825156, LOC104802778, LOC104801110,
LOC104817714, LOC104808130, LOC104806681, LOC104804755, LOC104825077, LOC104799755, LOC104811505, LOC104824188, LOC104806615, LOC104808224, LOC104805728, LOC104820395, LOC104826624, LOC104811995, LOC104807409, LOC104803782, LOC104814662, LOC104817842, LOC104806118, LOC104816928, LOC104818229, LOC104806215, LOC104814310, LOC104802705, LOC104824222,
LOC104815171, LOC104825888, LOC104810640, LOC104817111, LOC104810300, LOC104825536, LOC104813619, LOC104801919, LOC104800812, LOC104813690, LOC104804801, LOC104811391, LOC104823067, LOC104806891, LOC104805110, LOC104824569, LOC104819370, LOC104822945, LOC104807625, LOC104814883, LOC104805522, LOC104819936, LOC104823146, LOC104804763, LOC104821067,
LOC104807743, LOC104815771, LOC104822829, LOC104817463, LOC104826221, LOC104809702, LOC104808177, LOC104811451, LOC104814215, LOC104825072, LOC104803790, LOC104808856, LOC104812480, LOC104825978, LOC104810885, LOC104820983, LOC104808999, LOC104808816, LOC104813815, LOC104813997, LOC104812483, LOC104799856, LOC104821437, LOC104806724, LOC104802247,
LOC104813927, LOC104812137, LOC104815821, LOC104805416, LOC104802136, LOC104824281, LOC104804363, LOC104802930, LOC104819152, LOC104826176, LOC104813623, LOC104826318, LOC104820063, LOC104819451, LOC104826244, LOC104826994, LOC104824548, LOC104815502, LOC104818445, LOC104806137, LOC104805101, LOC104807907, LOC104813687, LOC104818823, LOC104821883,
LOC104811086, LOC104816160, LOC104801574, LOC104803158, LOC104819490, LOC104810617, LOC104815152, LOC104814272, LOC104800475, LOC104812548, LOC104814606, LOC104807314, LOC104801489, LOC104805339, LOC104817343, LOC104817103, LOC104823997, LOC104808182, LOC104810452, LOC104800665, LOC104807659, LOC104810685, LOC104813985, LOC104808795, LOC104813184,
LOC104811433, LOC104804088, LOC104806863, LOC104814672, LOC104817059, LOC104811966, LOC104810957, LOC104810871, LOC104820051, LOC104821403, LOC104799368, LOC104826216, LOC104807260, LOC104802345, LOC104818426, LOC104815082, LOC104826472, LOC104824351, LOC104824070, LOC104804455, LOC104824401, LOC104803921, LOC104814197, LOC104802883, LOC104821635,
LOC104802260, LOC104811149, LOC104825188, LOC104810472, LOC104798402, LOC104808092, LOC104823173, LOC104801408, LOC104818080, LOC104805049, LOC104806729, LOC104815280, LOC104819781, LOC104805032, LOC104818803, LOC104822330, LOC104819778, LOC104809578, LOC104809555, LOC104803535, LOC104821663, LOC104814013, LOC104808531, LOC104822494, LOC104800349,
LOC104800697, LOC104804581, LOC104799791, LOC104815866, LOC104821349, LOC104813298, LOC104815632, LOC104809022, LOC104801772, LOC104813510, LOC104819297, LOC104813247, LOC104820081, LOC104824812, LOC104810642, LOC104823751, LOC104825803, LOC104818007, LOC104809633, LOC104810163, LOC104826023, LOC104825814, LOC104820143, LOC104816016, LOC104804515,
LOC104804847, LOC104821919, LOC104800653, LOC104802420, LOC104805295, LOC104823688, LOC104825846, LOC104817019, LOC104825935, LOC104810308, LOC104810019, LOC104823094, LOC104820091, LOC104816860, LOC104815346, LOC104808525, LOC104809017, LOC104810884, LOC104814863, TRNAR-CCG, LOC104819546, LOC104824662, LOC104800942, LOC104825253, LOC104813449,
LOC104804252, LOC104825806, LOC104813354, LOC104816742, LOC104818982, LOC104820863, LOC104826981, LOC104822570, LOC104820243, LOC104810476, LOC104801805, LOC104810949, LOC104802312, LOC104808025, LOC104798599, LOC104820872, LOC104812140, LOC104816873, LOC104805194, LOC104826794, LOC104817323, LOC104805978, LOC104799455, LOC104809370, LOC104799502,
LOC104802115, LOC104801093, LOC104810807, LOC104804214, LOC104819674, LOC104799188, LOC104800916, LOC104825628, LOC104802122, LOC104815709, LOC104815282, LOC104822007, LOC104807335, LOC104806614, LOC104812329, LOC104815065, LOC104810511, LOC104826721, LOC104813052, LOC104808994, LOC104807466, LOC104809072, LOC104824534, LOC104803869, LOC104804235,
LOC104804589, LOC104825121, LOC104799599, LOC104824802, LOC104811950, LOC104805206, LOC104821066, LOC104809254, LOC104824675, LOC104824229, LOC104824602, LOC104816186, LOC104813610, LOC104820436, LOC104816100, LOC104814463, LOC104809923, LOC104814040, LOC104822094, LOC104814126, LOC104809761, LOC104819303, LOC104827370, LOC104814071, LOC104804914,
LOC104807028, LOC104808090, LOC104826084, LOC104822451, LOC104810651, LOC104816768, LOC104816635, LOC104798602, LOC104799213, LOC104826594, LOC104814029, LOC104824866, LOC104813236, LOC104818842, LOC104812304, LOC104812974, LOC104819406, LOC104808502, LOC104805526, LOC104815790, LOC104805225, LOC104799218, LOC104821072, LOC104811002, LOC104813227,
LOC104805070, LOC104811364, LOC104825634, LOC104821754, LOC104799115, LOC104799567, LOC104816691, LOC104824386, LOC104820454, LOC104821626, LOC104819240, LOC104811909, LOC104817426, LOC104807813, LOC104827143, LOC104822436, LOC104822239, LOC104801338, LOC104810058, LOC104817977, LOC104811725, LOC104800517, LOC104799408, LOC104807748, LOC104821099,
LOC104807704, LOC104824459, LOC104821498, LOC104801140, LOC104815442, LOC104820615, LOC104814285, LOC104802423, LOC104809515, LOC104814221, LOC104810666, LOC104812541, LOC104827353, LOC104816458, LOC104807881, LOC104803069, LOC104821507, LOC104817081, LOC104798340, LOC104801189, LOC104803744, TRNAR-UCU, LOC104808497, LOC104825772, LOC104823612,
LOC104808854, LOC104807787, LOC104824461, LOC104822530, LOC104809018, LOC104815553, LOC104799596, LOC104804834, LOC104805450, LOC104821149, LOC104813534, LOC104803245, LOC104800515, LOC104800879, LOC104827625, LOC104800421, LOC104813637, LOC104826585, LOC104809156, LOC104805420, LOC104813695, LOC104818901, LOC104802449, LOC104808521, LOC104799289,
LOC104801080, LOC104810654, LOC104817832, LOC104812490, LOC104813088, LOC104810030, LOC104804766, LOC104810211, LOC104799976, LOC104808721, LOC104803250, LOC104814187, LOC104822627, LOC104803403, LOC104812690, LOC104801568, LOC104808977, LOC104806011, LOC104798343, LOC104822567, LOC104814174, LOC104803821, LOC104808083, LOC104802428, LOC104826090,
LOC104805043, LOC104808777, LOC104826918, LOC104800254, LOC104822317, LOC104806937, LOC104806536, LOC104825142, LOC104801445, LOC104806210, LOC104811944, LOC104822157, LOC104825950, LOC104807811, LOC104823045, LOC104824968, LOC104821857, LOC104823457, LOC104808545, LOC104820642, LOC104826089, LOC104808958, LOC104802747, LOC104799127, LOC104818943,
LOC104800835, LOC104814493, LOC104819990, LOC104819918, LOC104811723, LOC104805496, LOC104800914, LOC104807682, LOC104811607, LOC104821662, LOC104810357, LOC104819825, LOC104810483, LOC104802434, LOC104819314, LOC104809852, LOC104813998, LOC104824092, LOC104805229, TRNAW-CCA, LOC104817047, LOC104821100, LOC104826314, LOC104802370, LOC104807599,
LOC104799081, LOC104824492, LOC104801133, LOC104821133, LOC104807774, LOC104808645, LOC104824303, LOC104826689, LOC104800931, LOC104802379, LOC104817993, LOC104812759, LOC104817563, LOC104827496, LOC104812800, LOC104809730, LOC104801803, LOC104801509, LOC104815267, LOC104818057, LOC104818638, LOC104802402, LOC104826723, LOC104822370, LOC104813523,
LOC104803467, LOC104809204, LOC104811203, LOC104820576, LOC104802893, LOC104810756, LOC104814042, LOC104803379, LOC104806901, LOC104819096, LOC104820689, LOC104820645, LOC104806850, LOC104824095, LOC104803857, LOC104801248, LOC104825606, LOC104807916, LOC104823171, LOC104804449, LOC104819583, LOC104819219, LOC104799461, LOC104801769, LOC104813632,
LOC104817106, LOC104825210, LOC104804304, LOC104818049, LOC104821342, LOC104823641, LOC104811460, LOC104818514, LOC104807120, LOC104801230, LOC104820169, LOC104805687, LOC104803924, LOC104803224, LOC104802770, LOC104807955, LOC104807816, LOC104807702, LOC104813070, LOC104806593, LOC104800133, LOC104815555, LOC104817963, LOC104813753, LOC104822692,
LOC104809808, LOC104825840, LOC104805797, LOC104825192, LOC104798955, LOC104813500, LOC104820953, LOC104800608, LOC104817509, LOC104804361, LOC104800553, LOC104822039, LOC104812913, LOC104802427, LOC104800184, LOC104821136, LOC104804324, LOC104822373, LOC104807130, LOC104816699, LOC104812061, LOC104825376, LOC104813245, LOC104819039, LOC104826093,
LOC104803216, LOC104809759, LOC104819266, LOC104823018, LOC104823939, LOC104820622, LOC104809675, LOC104819306, LOC104810034, LOC104812286, LOC104799431, LOC104815863, LOC104806270, LOC104821652, LOC104813756, LOC104800528, LOC104807908, LOC104820447, LOC104802963, LOC104805863, LOC104799857, LOC104812823, LOC104818599, LOC104813820, LOC104824930,
LOC104808903, LOC104804705, LOC104804040, LOC104803168, LOC104814214, LOC104810008, LOC104799602, LOC104800572, LOC104823560, LOC104808817, LOC104808783, LOC104803054, LOC104800200, LOC104813246, LOC104804478, LOC104800202, LOC104813431, LOC104816343, LOC104798770, LOC104803420, LOC104823774, LOC104826917, LOC104817367, LOC104806304, LOC104813318,
LOC104801539, LOC104820257, LOC104820223, LOC104823656, LOC104801710, LOC104812416, LOC104807612, LOC104819976, LOC104803845, LOC104804838, LOC104817540, LOC104816832, LOC104813776, LOC104798833, LOC104805495, LOC104808038, LOC104822441, LOC104821613, LOC104800115, LOC104817973, LOC104799549, LOC104811392, LOC104804044, LOC104823258, LOC104817245,
LOC104818722, LOC104817401, LOC104820138, LOC104826328, LOC104816157, LOC104812215, LOC104803873, LOC104800829, LOC104810544, LOC104809607, LOC104819440, LOC104819710, LOC104802973, LOC104820310, LOC104817054, LOC104808770, LOC104812787, LOC104814302, LOC104807965, LOC104811560, LOC104807963, LOC104818193, LOC104821777, LOC104826357, LOC104801405,
LOC104824332, LOC104820495, LOC104814704, LOC104802110, LOC104818603, LOC104822399, LOC104808801, LOC104822289, LOC104802652, LOC104817017, LOC104803758, LOC104823553, LOC104815998, LOC104823088, LOC104804377, LOC104812434, LOC104821522, LOC104811528, LOC104800599, LOC104805953, LOC104808095, LOC104825270, LOC104811363, LOC104808986, LOC104821018,
LOC104814241, LOC104826272, LOC104812527, LOC104801997, LOC104819639, LOC104801462, LOC104808739, LOC104821585, LOC104810678, LOC104811651, LOC104812878, LOC104818531, LOC104825592, LOC104803328, LOC104819763, LOC104800174, LOC104811580, LOC104800678, LOC104799034, LOC104804784, LOC104809227, LOC104816964, LOC104800813, LOC104819647, LOC104816587,
LOC104799533, LOC104811413, LOC104808776, LOC104811414, LOC104826092, LOC104801981, LOC104827420, LOC104827108, LOC104817798, LOC104805540, LOC104818735, LOC104822064, LOC104808744, LOC104803816, LOC104823706, LOC104803678, LOC104817461, LOC104820652, LOC104820207, LOC104822115, LOC104798865, LOC104798555, LOC104802679, LOC104801578, LOC104826939,
LOC104822811, LOC104825240, LOC104800809, LOC104823629, LOC104813115, LOC104806489, LOC104800905, LOC104813571, LOC104820373, LOC104822591, LOC104818810, LOC104798557, LOC104802661, LOC104811072, LOC104802876, LOC104824423, LOC104815024, LOC104812054, LOC104816572, LOC104802209, LOC104818185, LOC104819596, LOC104805830, LOC104826443, LOC104819364,
LOC104816863, LOC104807237, LOC104822332, LOC104820388, LOC104816672, LOC104807760, LOC104811341, LOC104800273, LOC104800220, LOC104807045, LOC104822755, LOC104824486, LOC104811416, LOC104821212, LOC104820451, LOC104805075, LOC104807850, LOC104815707, LOC104810554, LOC104802541, LOC104823607, LOC104822272, LOC104826953, LOC104798993, LOC104813636,
LOC104812176, LOC104820585, LOC104802285, LOC104810243, LOC104798870, LOC104818424, LOC104812196, LOC104822576, LOC104805485, LOC104812229, LOC104816909, LOC104822821, LOC104814353, LOC104808985, LOC104806976, LOC104810501, LOC104817104, LOC104812098, LOC104800529, LOC104814844, LOC104814669, LOC104826059, LOC104825886, LOC104805064, LOC104805001,
LOC104821392, LOC104810235, LOC104807143, LOC104799786, LOC104798492, LOC104802673, LOC104805694, LOC104819087, LOC104798943, LOC104811948, LOC104825000, LOC104811027, LOC104801905, LOC104807554, LOC104801808, LOC104801839, LOC104802527, LOC104810711, LOC104821395, LOC104827696, LOC104805128, LOC104800851, LOC104810836, LOC104821433, LOC104819279,
LOC104822116, LOC104815870, LOC104816583, LOC104800919, LOC104823231, LOC104809507, LOC104809445, LOC104810389, LOC104803196, LOC104822478, LOC104819008, LOC104806530, LOC104805231, LOC104824457, LOC104805840, LOC104822626, LOC104825335, LOC104800442, LOC104805305, LOC104827434, LOC104812618, LOC104827517, LOC104821956, LOC104798489, LOC104814979,
LOC104807261, LOC104804230, LOC104815816, LOC104826359, LOC104816931, LOC104825914, LOC104810557, LOC104805958, LOC104822794, LOC104820090, LOC104819984, LOC104805176, LOC104800313, LOC104805253, LOC104807614, LOC104810131, LOC104811495, LOC104818624, LOC104812614, LOC104822383, LOC104809423, LOC104819398, LOC104804431, LOC104802096, LOC104800544,
LOC104807283, LOC104819379, LOC104800171, LOC104818205, LOC104801022, LOC104819919, LOC104804005, LOC104810166, LOC104815374, LOC104803505, LOC104815743, LOC104802967, LOC104814186, LOC104814978, LOC104798581, LOC104803396, LOC104814185, LOC104821300, LOC104816875, LOC104800267, LOC104825231, LOC104817151, LOC104823046, LOC104814019, LOC104810053,
LOC104823281, LOC104812555, LOC104819074, LOC104824257, LOC104822347, LOC104808026, LOC104821075, LOC104810761, LOC104810881, LOC104809973, LOC104804362, LOC104800415, LOC104814113, LOC104809440, LOC104816918, LOC104814207, LOC104808278, LOC104812979, LOC104815494, LOC104817937, LOC104807750, LOC104802808, LOC104811411, LOC104800852, LOC104802318,
LOC104802740, LOC104825345, LOC104821925, LOC104799158, LOC104816804, LOC104815828, LOC104820509, LOC104825645, LOC104820489, LOC104820456, LOC104798572, LOC104822793, LOC104808078, LOC104812430, LOC104799419, LOC104802000, LOC104807075, LOC104801860, LOC104820532, LOC104814301, LOC104801846, LOC104802514, LOC104807167, LOC104801671, LOC104810958,
LOC104821363, LOC104807643, LOC104823305, LOC104824642, LOC104807763, LOC104808154, LOC104826380, LOC104807825, LOC104814151, LOC104799204, LOC104816814, LOC104816481, LOC104817980, LOC104824085, LOC104803230, LOC104812675, LOC104824293, LOC104808916, LOC104798798, LOC104803269, LOC104814514, LOC104827519, LOC104807001, LOC104805870, LOC104803967,
LOC104817530, LOC104799403, LOC104817909, LOC104816534, LOC104824536, LOC104804326, LOC104825899, LOC104808577, LOC104811021, LOC104817550, LOC104807800, LOC104826930, LOC104799442, LOC104800591, LOC104811415, LOC104823311, LOC104807080, LOC104809943, LOC104800499, LOC104805723, LOC104803081, LOC104809182, LOC104806249, LOC104804693, LOC104824982,
LOC104803123, LOC104807485, LOC104826026, LOC104804494, LOC104801282, LOC104826792, LOC104824525, LOC104815970, LOC104821311, LOC104816584, LOC104818055, LOC104821598, LOC104822179, LOC104814757, LOC104824484, LOC104801428, LOC104825110, LOC104801848, LOC104821011, LOC104821160, LOC104807496, LOC104826429, LOC104820239, LOC104805337, LOC104808939,
LOC104813064, LOC104808109, LOC104823537, LOC104807629, LOC104823395, LOC104809260, LOC104820569, LOC104818267, TRNAS-UGA, LOC104824183, LOC104814759, LOC104816785, LOC104812634, LOC104817743, LOC104816407, LOC104819721, LOC104803707, LOC104804293, LOC104811113, LOC104820364, LOC104807840, LOC104804409, LOC104820511, LOC104810930, LOC104802732,
LOC104803039, LOC104801681, LOC104801347, LOC104800638, LOC104816275, LOC104810491, LOC104821785, LOC104805654, LOC104820236, LOC104808633, LOC104822161, LOC104804850, LOC104820426, LOC104798674, LOC104820601, LOC104801404, LOC104802962, LOC104798683, LOC104808635, LOC104824099, LOC104822485, LOC104804500, LOC104802969, LOC104805011, LOC104826323,
LOC104798508, LOC104810103, LOC104826597, LOC104824741, LOC104818053, LOC104820083, LOC104808845, LOC104813700, LOC104817435, LOC104800411, LOC104821725, LOC104817172, LOC104812542, LOC104803344, LOC104818902, LOC104807956, LOC104803870, LOC104803439, LOC104802621, LOC104813627, LOC104799079, LOC104815138, LOC104826863, LOC104825741, LOC104809446,
LOC104808384, LOC104811627, LOC104825958, LOC104806644, LOC104817630, LOC104805985, LOC104815788, LOC104808730, LOC104799004, LOC104811559, LOC104807980, LOC104813539, LOC104819101, LOC104801866, LOC104806144, LOC104823849, LOC104819439, LOC104800032, LOC104808513, LOC104827659, LOC104804959, LOC104803800, LOC104806756, LOC104818916, LOC104805805,
LOC104808215, LOC104798428, LOC104822519, LOC104811025, LOC104825071, LOC104811073, LOC104826054, LOC104805372, LOC104798945, LOC104813401, LOC104813218, LOC104811849, LOC104805199, LOC104811068, LOC104821790, LOC104824886, LOC104803131, LOC104814032, LOC104804038, LOC104808562, LOC104808353, LOC104811526, LOC104824885, LOC104826479, LOC104825558
